Pathway: Porphyrin metabolism - Phalacrocorax carbo (great cormorant)
KEGG pathway pcao00860
Organism: Phalacrocorax carbo (great cormorant) (Eukaryotes > Animals > Birds > other Neoaves)
The steps and any description are KEGG's general ones. This genome's genes are matched to them by orthology.
Class: Metabolism > Metabolism of cofactors and vitamins

Porphyrins are a group of chemical compounds with the backbone ring structure consisting of four linked pyrrole units. Metal complexes of porphyrins, as well as those of corrinoids with the one-carbon shorter ring structure, play important biological roles. They include iron-containing heme, magnesium-containing chlorophyll, nickel-containing coenzyme F430 and cobalt-containing cobamide (such as vitamin B12 coenzyme) as shown in this map.

## Heme biosynthesis, plants and bacteria, glutamate => heme (module M00121, partly present)
1) L-Glutamate => L-Glutamyl-tRNA(Glu). tRNA(Glu) + L-Glutamate + ATP <=> L-Glutamyl-tRNA(Glu) + Diphosphate + AMP (R05578, EC 6.1.1.17). Catalysed by glutamyl-tRNA synthetase: EARS2 (104047036); bifunctional glutamyl/prolyl-tRNA synthetase: EPRS1 (104039970).
2) L-Glutamyl-tRNA(Glu) => (S)-4-Amino-5-oxopentanoate. Reaction R04109. No gene is listed for this step.
3) (S)-4-Amino-5-oxopentanoate => 5-Aminolevulinate. Reaction R02272. No gene is listed for this step.
4) 5-Aminolevulinate => Porphobilinogen. 2 5-Aminolevulinate <=> Porphobilinogen + 2 H2O (R00036, EC 4.2.1.24). Catalysed by porphobilinogen synthase: ALAD (104044352).
5) Porphobilinogen => Hydroxymethylbilane. 4 Porphobilinogen + H2O <=> Hydroxymethylbilane + 4 Ammonia (R00084, EC 2.5.1.61). Catalysed by hydroxymethylbilane synthase: HMBS (104045348).
6) Hydroxymethylbilane => Uroporphyrinogen III. Hydroxymethylbilane <=> Uroporphyrinogen III + H2O (R03165, EC 4.2.1.75). Catalysed by uroporphyrinogen-III synthase: UROS (104042305).
7) Uroporphyrinogen III => Coproporphyrinogen III. Uroporphyrinogen III <=> Coproporphyrinogen III + 4 CO2 (R03197, EC 4.1.1.37). Catalysed by uroporphyrinogen decarboxylase: UROD (104048163).
8) Coproporphyrinogen III => Protoporphyrinogen IX. Reaction R03220 or R06895. No gene is listed for this step.
9) Protoporphyrinogen IX => Protoporphyrin. Reaction R03222 or R09489 or R12605. No gene is listed for this step.
10) Protoporphyrin => Heme. Protoporphyrin + Fe2+ <=> Heme + 2 H+ (R00310, EC 4.98.1.1). Catalysed by protoporphyrin/coproporphyrin ferrochelatase: FECH (104048761).

## Further reactions
* Cob(II)yrinate a,c diamide => Adenosyl cobyrinate a,c diamide. 2 ATP + 2 Cob(II)yrinate a,c diamide + [Reduced NADPH---hemoprotein reductase] <=> 2 Triphosphate + 2 Adenosyl cobyrinate a,c diamide + [Oxidized NADPH---hemoprotein reductase] (R12184, EC 2.5.1.17). Catalysed by cob(I)alamin adenosyltransferase: MMAB (104049282).
* Coproporphyrin III => Fe-coproporphyrin III. Fe-coproporphyrin III + 2 H+ <=> Coproporphyrin III + Fe2+ (R11329, EC 4.99.1.9). Catalysed by protoporphyrin/coproporphyrin ferrochelatase: FECH.
* Glycine => 5-Aminolevulinate. Succinyl-CoA + Glycine <=> 5-Aminolevulinate + CoA + CO2 (R00830, EC 2.3.1.37). Catalysed by 5-aminolevulinate synthase: ALAS1 (104052493).
* Cob(I)yrinate a,c diamide => Adenosyl cobyrinate a,c diamide. Cob(I)yrinate a,c diamide + ATP <=> Adenosyl cobyrinate a,c diamide + Triphosphate (R05220, EC 2.5.1.17). Catalysed by cob(I)alamin adenosyltransferase: MMAB.
* Uroporphyrinogen I => Coproporphyrinogen I. Uroporphyrinogen I <=> Coproporphyrinogen I + 4 CO2 (R04972, EC 4.1.1.37). Catalysed by uroporphyrinogen decarboxylase: UROD.
* Heme <=> Biliverdin + Fe2+. Heme + 3 [Reduced NADPH---hemoprotein reductase] + 3 Oxygen <=> Biliverdin + CO + Fe2+ + 3 [Oxidized NADPH---hemoprotein reductase] + 3 H2O (R00311, EC 1.14.14.18). Catalysed by heme oxygenase 1: HMOX1 (104049616); heme oxygenase 2: HMOX2 (104039672).
* Fe2+ => Fe3+. Oxygen + 4 Fe2+ + 4 H+ <=> 4 Fe3+ + 2 H2O (R00078, EC 1.16.3.1). Catalysed by ferritin heavy chain: 104053925; ceruloplasmin: CP (104053794); hephaestin: HEPH (104043372), HEPHL1 (104045441); frataxin: FXN (104039948).
* Biliverdin => Bilirubin. Bilirubin + NAD+ <=> Biliverdin + NADH + H+ (R02391, EC 1.3.1.24). Catalysed by biliverdin reductase: BLVRA (104051371).
* Bilirubin => Bilirubin beta-diglucuronide. 2 UDP-glucuronate + Bilirubin <=> 2 UDP + Bilirubin beta-diglucuronide (R02389, EC 2.4.1.17). Catalysed by glucuronosyltransferase: 104045282, 104050618, 104053578.
* Biliverdin => Bilirubin. Bilirubin + NADP+ <=> Biliverdin + NADPH + H+ (R02393, EC 1.3.1.24). Catalysed by biliverdin reductase: BLVRA.
* Heme => Cytochrome c. Cytochrome c <=> Apocytochrome c + Heme (R02480, EC 4.4.1.17). Catalysed by cytochrome c heme-lyase: 104044899.
* Heme O => Heme A. Heme O + H2O + 2 Acceptor <=> Heme A + 2 Reduced acceptor (R07412, EC 1.17.99.9). Catalysed by heme a synthase: COX15 (104039509).
* Cob(I)alamin => Cobamide coenzyme. ATP + Cob(I)alamin <=> Triphosphate + Cobamide coenzyme (R01492, EC 2.5.1.17). Catalysed by cob(I)alamin adenosyltransferase: MMAB.
* Cobinamide => Adenosyl cobinamide. ATP + Cobinamide <=> Triphosphate + Adenosyl cobinamide (R07268, EC 2.5.1.17). Catalysed by cob(I)alamin adenosyltransferase: MMAB.
